L-leucine biosynthesis in Methylobrevis pamukkalensis

Class: Amino-acid biosynthesis. Proteins placed by automatic annotation (unreviewed entries).

Sub-pathway: L-leucine from 3-methyl-2-oxobutanoate
Step 1 of 4: 2-isopropylmalate synthase (EC 2.3.3.13). Genes: leuA_1 (A6302_02441, A0A1E3H1N8)
  3-methyl-2-oxobutanoate + acetyl-CoA + H2O = (2S)-2-isopropylmalate + CoA + H(+) [RHEA:21524]
Step 2 of 4: 3-isopropylmalate dehydratase (EC 4.2.1.33). Genes: leuC (A6302_04314, A0A1E3GWD8), leuD (A6302_02376, A0A1E3H1W4)
  (2R,3S)-3-isopropylmalate = (2S)-2-isopropylmalate [RHEA:32287]
Step 3 of 4: 3-isopropylmalate dehydrogenase (EC 1.1.1.85). Genes: leuB (A6302_02259, A0A1E3H3M6)
  (2R,3S)-3-isopropylmalate + NAD(+) = 4-methyl-2-oxopentanoate + CO2 + NADH [RHEA:32271]
Step 4 of 4: branched-chain-amino-acid transaminase (EC 2.6.1.42). Genes: ilvE_2 (A6302_01170, A0A1E3H7K0)
  L-leucine + 2-oxoglutarate = 4-methyl-2-oxopentanoate + L-glutamate [RHEA:18321]
  L-valine + 2-oxoglutarate = 3-methyl-2-oxobutanoate + L-glutamate [RHEA:24813]
  L-isoleucine + 2-oxoglutarate = (S)-3-methyl-2-oxopentanoate + L-glutamate [RHEA:24801]
